Organism: Polaribacter reichenbachii. Proteins placed by automatic annotation (unreviewed entries).

Member: UDP-3-O-(3-hydroxymyristoyl)glucosamine N-acyltransferase (EC 2.3.1.191). Genes: lpxD (LPB301_04500, A0A1B8U5E2)
  a UDP-3-O-[(3R)-3-hydroxyacyl]-alpha-D-glucosamine + a (3R)-hydroxyacyl-[ACP] = a UDP-2-N,3-O-bis[(3R)-3-hydroxyacyl]-alpha-D-glucosamine + holo-[ACP] + H(+) [RHEA:53836]

Pathway: LPS lipid A biosynthesis (bacterial outer membrane biogenesis) in Polaribacter reichenbachii.
